One subsystem of EMBL GEMs Corynebacterium mustelae DSM 45274, a genome-scale metabolic model of Corynebacterium mustelae DSM 45274: 12 reactions and 9 genes.
The model file names no subsystems; reactions are grouped by the subsystem or pathway that their identifiers have in BiGG, VMH, KEGG or MetaCyc, so a group may be only a fragment of its pathway.

- Nicotinamide adenine dinucleotide phosphate - reduced + Folate -> 7,8-Dihydrofolate + Nicotinamide adenine dinucleotide phosphate in the cytosol. Folate reductase (EC 1.5.1.3), encoded by WP_047261538.1.
- ATP + Formate + 5,6,7,8-Tetrahydrofolate -> 10-Formyltetrahydrofolate + ADP + Phosphate in the cytosol. Formate-tetrahydrofolate ligase (EC 6.3.4.3), encoded by WP_047262059.1.
- H2O + 5,10-Methenyltetrahydrofolate <-> 10-Formyltetrahydrofolate + H+ in the cytosol. Methenyltetrahydrofolate cyclohydrolase (EC 3.5.4.9), encoded by WP_047261263.1 or WP_047262059.1.
- Glycolaldehyde + H2O + Nicotinamide adenine dinucleotide -> Glycolate + 2 H+ + Nicotinamide adenine dinucleotide - reduced in the cytosol. Glycolaldehyde dehydrogenase (EC 1.2.1.21), encoded by WP_047261160.1.
- Glycine + Nicotinamide adenine dinucleotide + 5,6,7,8-Tetrahydrofolate -> CO2 + 5,10-Methylenetetrahydrofolate + Nicotinamide adenine dinucleotide - reduced + Ammonium in the cytosol. Glycine Cleavage System (EC 2.1.2.10), encoded by WP_047262548.1.
- 5,10-Methylenetetrahydrofolate + Nicotinamide adenine dinucleotide phosphate <-> 5,10-Methenyltetrahydrofolate + Nicotinamide adenine dinucleotide phosphate - reduced in the cytosol. Methylenetetrahydrofolate dehydrogenase (NADP) (EC 1.5.1.5), encoded by WP_047261263.1.
- 5,10-Methylenetetrahydrofolate + Nicotinamide adenine dinucleotide -> 5,10-Methenyltetrahydrofolate + Nicotinamide adenine dinucleotide - reduced in the cytosol. Methylenetetrahydrofolate dehydrogenase  NAD (EC 1.5.1.15), encoded by WP_047261263.1.
- 2 H+ + 5,10-Methylenetetrahydrofolate + Nicotinamide adenine dinucleotide - reduced -> 5-Methyltetrahydrofolate + Nicotinamide adenine dinucleotide in the cytosol. 5,10-methylenetetrahydrofolate reductase (NADH) (EC 1.5.1.20), encoded by WP_047262520.1.
- H+ + 5,10-Methylenetetrahydrofolate + Nicotinamide adenine dinucleotide - reduced -> 5-Methyltetrahydrofolate + Nicotinamide adenine dinucleotide in the cytosol. 5,10-methylenetetrahydrofolate reductase (NADH) (EC 1.5.1.20), encoded by WP_047262520.1.
- 2 H+ + 5,10-Methylenetetrahydrofolate + Nicotinamide adenine dinucleotide phosphate - reduced -> 5-Methyltetrahydrofolate + Nicotinamide adenine dinucleotide phosphate in the cytosol. 5 10 methylenetetrahydrofolatereductase  NADPH (EC 1.5.1.20), encoded by WP_047262520.1.
- ATP + 2 Amino 4 hydroxy 6 hydroxymethyl 7 8 dihydropteridine -> AMP + H+ + 2 Amino 4 hydroxy 6 hydroxymethyl 7 8 dihydropteridine diphosphate in the cytosol. 2-amino-4-hydroxy-6-hydroxymethyldihydropteridine diphosphokinase, encoded by WP_047263657.1.
- 4-Aminobenzoate + 2 Amino 4 hydroxy 6 hydroxymethyl 7 8 dihydropteridine diphosphate -> Dihydropteroate + Diphosphate in the cytosol. Dihydropteroate synthase (EC 2.5.1.15), encoded by WP_047261733.1 or WP_083987759.1.

Subsystem: Folate Metabolism